A KEGG organism pathway
Organism: Clostridium carboxidivorans (Prokaryotes > Bacteria > Clostridia > Clostridium)
Derived from the reference map by orthology, which does not show that the pathway is active here.

[Reactions]
* Hydrogen selenide => Selenophosphoric acid. ATP + Hydrogen selenide + H2O <=> AMP + Selenophosphoric acid + Orthophosphate (R03595, EC 2.7.9.3). Catalysed by selenide, water dikinase: Ccar_15870.
* L-Seryl-tRNA(Sec) + Selenophosphoric acid => L-Selenocysteinyl-tRNA(Sec). L-Seryl-tRNA(Sec) + Selenophosphoric acid <=> L-Selenocysteinyl-tRNA(Sec) + Orthophosphate (R08219, EC 2.9.1.1). Catalysed by L-seryl-tRNA(Ser) seleniumtransferase: Ccar_15865.
* Selenate => Adenylyl selenate. ATP + Selenate <=> Diphosphate + Adenylyl selenate (R04929, EC 2.7.7.4). Catalysed by bifunctional enzyme CysN/CysC: Ccar_10415; sulfate adenylyltransferase subunit 2: Ccar_10420.
* L-Selenocysteine => L-Selenocystathionine. O-Phosphorylhomoserine + L-Selenocysteine <=> L-Selenocystathionine + Orthophosphate (R04944, EC 2.5.1.48). Catalysed by cystathionine gamma-synthase: Ccar_19405.
* L-Selenocystathionine => Selenohomocysteine. L-Selenocystathionine + H2O <=> Selenohomocysteine + Ammonia + Pyruvate (R04941, EC 4.4.1.13). Catalysed by cysteine-S-conjugate beta-lyase: Ccar_13240; cysteine-S-conjugate beta-lyase: Ccar_00250, Ccar_14315, Ccar_18550.
* Selenohomocysteine => L-Selenomethionine. Selenohomocysteine + 5-Methyltetrahydropteroyltri-L-glutamate <=> L-Selenomethionine + Tetrahydropteroyltri-L-glutamate (R09365, EC 2.1.1.13). Catalysed by 5-methyltetrahydrofolate--homocysteine methyltransferase: Ccar_22955.
* L-Selenomethionine => Methaneselenol. L-Selenomethionine + H2O <=> Methaneselenol + Ammonia + 2-Oxobutanoate (R04770, EC 4.4.1.11). Catalysed by methionine-gamma-lyase: Ccar_00035, Ccar_13610, Ccar_17665.
* L-Selenomethionine => Selenomethionyl-tRNA(Met). ATP + L-Selenomethionine + tRNA(Met) <=> AMP + Diphosphate + Selenomethionyl-tRNA(Met) (R04773, EC 6.1.1.10). Catalysed by methionyl-tRNA synthetase: Ccar_21275.
* L-Selenocysteine => L-Selenocystathionine. O-Succinyl-L-homoserine + L-Selenocysteine <=> L-Selenocystathionine + Succinate (R04946, EC 2.5.1.48). Catalysed by cystathionine gamma-synthase: Ccar_19405.
* Selenate => Selenite. Selenite + H2O + Ferricytochrome c <=> Selenate + Ferrocytochrome c (R07229, EC 1.97.1.9). Catalysed by putative selenate reductase: Ccar_13275.
* Selenite => Hydrogen selenide. Hydrogen selenide + 3 NADP+ + 3 H2O <=> Selenite + 3 NADPH + 5 H+ (R03596, EC 1.8.1.9). Catalysed by thioredoxin reductase (NADPH): Ccar_04480, Ccar_05880, Ccar_19545, Ccar_22145.
* Methylselenic acid => Methaneselenol. 2 NADPH + 2 H+ + Methylselenic acid <=> 2 NADP+ + 2 H2O + Methaneselenol (R09372, EC 1.8.1.9). Catalysed by thioredoxin reductase (NADPH): Ccar_04480, Ccar_05880, Ccar_19545, Ccar_22145.

This pathway is Selenocompound metabolism - Clostridium carboxidivorans.
KEGG pathway cck00450
Class: Metabolism > Metabolism of other amino acids
